A KEGG organism pathway
Organism: Mycobacterium hainanense (Prokaryotes > Bacteria > Actinomycetota > Mycobacterium)
Projected from a reference pathway through KEGG orthologs, so not all of it need apply to this organism.
Only part of this genome's gene assignments is listed here.

Reactions
* Links Stearoyl-CoA and Oleoyl-CoA. Stearoyl-CoA + NADPH + H+ + Oxygen <=> Oleoyl-CoA + NADP+ + 2 H2O (R12048, EC 1.14.19.-). Catalysed by NADPH-dependent stearoyl-CoA 9-desaturase: ACEL92_26385; stearoyl-CoA 9-desaturase NADPH oxidoreductase: ACEL92_14310.

Name of this pathway: Biosynthesis of unsaturated fatty acids - Mycobacterium hainanense
KEGG pathway mhaf01040
Class: Metabolism > Lipid metabolism
